L-leucine biosynthesis in Ohtaekwangia koreensis

Class: Amino-acid biosynthesis. Proteins placed by automatic annotation (unreviewed entries).

Sub-pathway: L-leucine from 3-methyl-2-oxobutanoate
Step 2 of 4: 3-isopropylmalate dehydratase (EC 4.2.1.33). Genes: leuC (SAMN05660236_3662, A0A1T5LPT4), leuD (SAMN05660236_3663, A0A1T5LQT4)
  (2R,3S)-3-isopropylmalate = (2S)-2-isopropylmalate [RHEA:32287]
Step 3 of 4: 3-isopropylmalate dehydrogenase (EC 1.1.1.85). Genes: leuB (SAMN05660236_3664, A0A1T5LPR4)
  (2R,3S)-3-isopropylmalate + NAD(+) = 4-methyl-2-oxopentanoate + CO2 + NADH [RHEA:32271]
Step 4 of 4: branched-chain-amino-acid transaminase (EC 2.6.1.42). Genes: ilvE (SAMN05660236_3655, A0A1T5LPK3)
  L-leucine + 2-oxoglutarate = 4-methyl-2-oxopentanoate + L-glutamate [RHEA:18321]
  L-isoleucine + 2-oxoglutarate = (S)-3-methyl-2-oxopentanoate + L-glutamate [RHEA:24801]
  L-valine + 2-oxoglutarate = 3-methyl-2-oxobutanoate + L-glutamate [RHEA:24813]
Step 4 of 4: branched-chain-amino-acid transaminase (EC 2.6.1.42). Genes: SAMN05660236_3686 (A0A1T5LRE8)
  L-valine + 2-oxoglutarate = 3-methyl-2-oxobutanoate + L-glutamate [RHEA:24813]
  L-isoleucine + 2-oxoglutarate = (S)-3-methyl-2-oxopentanoate + L-glutamate [RHEA:24801]
  L-leucine + 2-oxoglutarate = 4-methyl-2-oxopentanoate + L-glutamate [RHEA:18321]
